Selenocysteinyl-tRNA(Sec) biosynthesis in Metabacillus mangrovi

Class: Aminoacyl-tRNA biosynthesis. Proteins placed by automatic annotation (unreviewed entries).

Sub-pathway: L-seryl-tRNA(Sec) from L-serine and tRNA(Sec)
Step 1 of 1: serine--tRNA ligase (EC 6.1.1.11). Genes: serS (GKZ89_20215, A0A7X2V7B5)
  tRNA(Sec) + L-serine + ATP = L-seryl-tRNA(Sec) + AMP + diphosphate + H(+) [RHEA:42580]
  tRNA(Ser) + L-serine + ATP = L-seryl-tRNA(Ser) + AMP + diphosphate + H(+) [RHEA:12292]
